Organism: Salvia bowleyana
Source: MapMan bin assignment (PLAZA 5.0)

Subgroup 1 (18):
SalBow6G0589, SalBow7G3065, SalBow6G3726, SalBow6G1295, SalBow6G7261, SalBow7G3115, SalBow1G5529, SalBow6G1763, SalBow7G1283, SalBow4G2501, SalBow4G0702, SalBow6G7110, SalBow7G1818, SalBow6G6976, SalBow7G3399, SalBow1G5224, SalBow6G4855, SalBow3G3453

Subgroup 2 (5):
SalBow1G8273, SalBow5G0914, SalBow8G1711, SalBow8G2116, SalBow8G2292

Subgroup 3 (2):
SalBow3G4238, SalBow6G1805

Subgroup 4 (9):
SalBow2G0545, SalBow5G3692, SalBow5G4314, SalBow6G0387, SalBow6G1958, SalBow6G3977, SalBow6G4077, SalBow6G5182, SalBow6G6244

Subgroup 5 (9):
SalBow5G3513, SalBow7G3429, SalBow8G1145, SalBow8G2209, SalBow8G3853, SalBow8G4254, SalBow8G4745, SalBow8G4773, SalBow8G5451

Subgroup 6 (1):
SalBow4G1573

MapMan bin: Protein homeostasis > proteolysis > serine-type peptidase activities > S8-class protease (subtilisin) families
Identifier: 19.4.2.1
Parent bin: Protein homeostasis > proteolysis > serine-type peptidase activities
Child terms with annotated genes: Protein homeostasis > proteolysis > serine-type peptidase activities > S8-class protease (subtilisin) families > protease (SBT1) (18); Protein homeostasis > proteolysis > serine-type peptidase activities > S8-class protease (subtilisin) families > protease (SBT2) (5); Protein homeostasis > proteolysis > serine-type peptidase activities > S8-class protease (subtilisin) families > protease (SBT3) (2); Protein homeostasis > proteolysis > serine-type peptidase activities > S8-class protease (subtilisin) families > protease (SBT4) (9); Protein homeostasis > proteolysis > serine-type peptidase activities > S8-class protease (subtilisin) families > protease (SBT5) (9); Protein homeostasis > proteolysis > serine-type peptidase activities > S8-class protease (subtilisin) families > protease (SBT6.2) (1)
